One subsystem of AGORA2 Ochrobactrum anthropi FRAF13, a genome-scale metabolic model of Ochrobactrum anthropi FRAF13, version 2.01: 6 reactions and 3 genes.
Reactions are grouped by the subsystem they have in other AGORA2 strains.

1. 1,4-beta-D-Glucan glucohydrolase, EC 3.2.1.21
   cellobiose + H2O => 2 D-glucose  (cytoplasm)

2. Glucose-1-phosphate cytidylyltransferase (EC 2.7.7.33)
   CTP + D-Glucose 1-phosphate + H+ <=> CDPglucose + Diphosphate  (cytoplasm)
   Genes: Ochrobactrum_anthropi_FRAF13__.RAST.CDS.3912

3. maltose-6-phosphate hydrolase, EC 3.2.1.122
   H2O + Maltose 6-phosphate => D-Glucose 6-phosphate + D-glucose  (cytoplasm)

4. alpha,alpha-trehalose-phosphate synthase (UDP-forming), EC 2.4.1.15
   D-Glucose 6-phosphate + UDPglucose => H+ + alpha,alpha-Trehalose 6-phosphate + UDP  (cytoplasm)
   Genes: Ochrobactrum_anthropi_FRAF13__.RAST.CDS.3203

5. trehalose-phosphatase, EC 3.1.3.12
   H2O + alpha,alpha-Trehalose 6-phosphate => phosphate + Trehalose  (cytoplasm)
   Genes: Ochrobactrum_anthropi_FRAF13__.RAST.CDS.3202

6. Alpha, Alpha-Trehalase, EC 3.2.1.28
   H2O + Trehalose => 2 D-glucose  (cytoplasm)

Subsystem: Starch and sucrose metabolism